MapMan bin: DNA damage response > nucleotide excision repair (NER) > global genome nucleotide excision repair (GG-NER) > DNA repair protein (XPC)
Species: Lupinus albus
Database: MapMan bin assignment (PLAZA 5.0)
Identifier: 14.6.1.2
Parent bin: DNA damage response > nucleotide excision repair (NER) > global genome nucleotide excision repair (GG-NER)

Genes assigned to this bin (1):
- Lalb_Chr04g0251361
